Pathway: Pinene, camphor and geraniol degradation - Rhodopseudomonas boonkerdii
KEGG pathway rbk00907
Organism: Rhodopseudomonas boonkerdii (Prokaryotes > Bacteria > Alphaproteobacteria > Rhodopseudomonas)
Derived from the reference map by orthology, which does not show that the pathway is active here.
Class: Metabolism > Metabolism of terpenoids and polyketides

Reactions
3-Hydroxy-3-(4-methylpent-3-en-1-yl)glutaryl-CoA => 7-Methyl-3-oxo-6-octenoyl-CoA. 3-Hydroxy-3-(4-methylpent-3-en-1-yl)glutaryl-CoA <=> 7-Methyl-3-oxo-6-octenoyl-CoA + Acetate (R08090, EC 4.1.3.4). Catalysed by hydroxymethylglutaryl-CoA lyase: E0H22_13485.
(2E)-5-Methylhexa-2,4-dienoyl-CoA => 3-Hydroxy-5-methylhex-4-enoyl-CoA. (2E)-5-Methylhexa-2,4-dienoyl-CoA + H2O <=> 3-Hydroxy-5-methylhex-4-enoyl-CoA (R08093, EC 4.2.1.17). Catalysed by enoyl-CoA hydratase: E0H22_09735; 3-hydroxyacyl-CoA dehydrogenase / enoyl-CoA hydratase / 3-hydroxybutyryl-CoA epimerase: E0H22_03025, E0H22_22245.
3-Hydroxy-5-methylhex-4-enoyl-CoA => 5-Methyl-3-oxo-4-hexenoyl-CoA. 3-Hydroxy-5-methylhex-4-enoyl-CoA + NAD+ <=> 5-Methyl-3-oxo-4-hexenoyl-CoA + NADH + H+ (R08094, EC 1.1.1.35). Catalysed by 3-hydroxyacyl-CoA dehydrogenase / enoyl-CoA hydratase / 3-hydroxybutyryl-CoA epimerase: E0H22_03025, E0H22_22245.
cis-2-Methyl-5-isopropylhexa-2,5-dienoyl-CoA => 3-Hydroxy-2,6-dimethyl-5-methylene-heptanoyl-CoA. cis-2-Methyl-5-isopropylhexa-2,5-dienoyl-CoA + H2O <=> 3-Hydroxy-2,6-dimethyl-5-methylene-heptanoyl-CoA (R06411, EC 4.2.1.17). Catalysed by enoyl-CoA hydratase: E0H22_09735; 3-hydroxyacyl-CoA dehydrogenase / enoyl-CoA hydratase / 3-hydroxybutyryl-CoA epimerase: E0H22_03025, E0H22_22245.
trans-2-Methyl-5-isopropylhexa-2,5-dienoyl-CoA => 3-Hydroxy-2,6-dimethyl-5-methylene-heptanoyl-CoA. trans-2-Methyl-5-isopropylhexa-2,5-dienoyl-CoA + H2O <=> 3-Hydroxy-2,6-dimethyl-5-methylene-heptanoyl-CoA (R06412, EC 4.2.1.17). Catalysed by enoyl-CoA hydratase: E0H22_09735; 3-hydroxyacyl-CoA dehydrogenase / enoyl-CoA hydratase / 3-hydroxybutyryl-CoA epimerase: E0H22_03025, E0H22_22245.
